One subsystem of AGORA2 Streptococcus massiliensis DSM 18628, a genome-scale metabolic model of Streptococcus massiliensis DSM 18628, version 2.01: 8 reactions and 13 genes.

- Water + Lactose 6-phosphate <-> 6-Phospho-D-galactose + beta D-glucose in the cytosol. 6-phospho-beta-galactosidase (EC 3.2.1.85), encoded by A3I3_RS0105975. MetaNetX MNXR59466.
- 6-Phospho-D-galactose <-> D-Tagatose 6-phosphate in the cytosol. galactose-6-phosphate isomerase (EC 5.3.1.26), encoded by A3I3_RS0105960 or A3I3_RS0105965. MetaNetX MNXR55526.
- D-Glucose 1-phosphate + proton + UTP <-> Diphosphate + UDPglucose in the cytosol. UTP-Glucose-1-Phosphate Uridylyltransferase (EC 2.7.7.9), encoded by A3I3_RS0104485. MetaNetX MNXR69105.
- UDPglucose <-> UDP-D-galactose(2-) in the cytosol. UDPglucose 4-Epimerase (EC 5.1.3.2), encoded by A3I3_RS0107205 or A3I3_RS0103805 or A3I3_RS0108265 or A3I3_RS0104110. KEGG R00291; MetaNetX MNXR105057.
- D-galactopyranose 1-phosphate + proton + UTP <-> Diphosphate + UDP-D-galactose(2-) in the cytosol. Galactose-1-Phosphate Uridylyltransferase (EC 2.7.7.10, 2.7.7.64), encoded by A3I3_RS0103010 or A3I3_RS0100925. Rhea 14212; KEGG R00502; MetaNetX MNXR100014.
- Water + Lactose -> D-Galactose + D-glucose in the cytosol. b-galactosidase (EC 3.2.1.23), encoded by A3I3_RS0104695. MetaNetX MNXR93705.
- ATP + D-Galactose -> ADP + D-galactopyranose 1-phosphate + proton in the cytosol. Galactokinase (EC 2.7.1.6), encoded by A3I3_RS0100930. MetaNetX MNXR32659.
- D-Tagatose 1,6-biphosphate <-> Dihydroxyacetone phosphate + Glyceraldehyde 3-phosphate in the cytosol. Tagatose-bisphosphate aldolase (EC 4.1.2.40), encoded by A3I3_RS0105940. MetaNetX MNXR51075.

Genes: A3I3_RS0105975, A3I3_RS0105960, A3I3_RS0105965, A3I3_RS0100930, A3I3_RS0103010, A3I3_RS0100925, A3I3_RS0104485, A3I3_RS0104695, A3I3_RS0105940, A3I3_RS0107205, A3I3_RS0103805, A3I3_RS0108265, A3I3_RS0104110

Subsystem: Galactose metabolism